IMP biosynthesis via de novo pathway in Algimonas arctica

Class: Purine metabolism. Proteins placed by automatic annotation (unreviewed entries).

Sub-pathway: IMP from 5-formamido-1-(5-phospho-D-ribosyl)imidazole-4-carboxamide
Step 1 of 1: IMP cyclohydrolase (EC 3.5.4.10); phosphoribosylaminoimidazolecarboxamide formyltransferase (EC 2.1.2.3). Genes: purH (GCM10009069_26970, A0A8J3G3H7)
  IMP + H2O = 5-formamido-1-(5-phospho-D-ribosyl)imidazole-4-carboxamide [RHEA:18445]
  (6R)-10-formyltetrahydrofolate + 5-amino-1-(5-phospho-beta-D-ribosyl)imidazole-4-carboxamide = 5-formamido-1-(5-phospho-D-ribosyl)imidazole-4-carboxamide + (6S)-5,6,7,8-tetrahydrofolate [RHEA:22192]

Sub-pathway: N(1)-(5-phospho-D-ribosyl)glycinamide from 5-phospho-alpha-D-ribose 1-diphosphate
Step 1 of 2: amidophosphoribosyltransferase (EC 2.4.2.14). Genes: purF (GCM10009069_20400, A0A8J3CRP9)
  5-phospho-beta-D-ribosylamine + L-glutamate + diphosphate = 5-phospho-alpha-D-ribose 1-diphosphate + L-glutamine + H2O [RHEA:14905]
Step 2 of 2: phosphoribosylamine--glycine ligase (EC 6.3.4.13). Genes: purD (GCM10009069_22290, A0A8J3CTW2)
  5-phospho-beta-D-ribosylamine + glycine + ATP = N(1)-(5-phospho-beta-D-ribosyl)glycinamide + ADP + phosphate + H(+) [RHEA:17453]

Sub-pathway: N(2)-formyl-N(1)-(5-phospho-D-ribosyl)glycinamide from N(1)-(5-phospho-D-ribosyl)glycinamide (10-formyl THF route)
Step 1 of 1: phosphoribosylglycinamide formyltransferase 1 (EC 2.1.2.2). Genes: purN (GCM10009069_23940, A0A8J3CU53)
  N(1)-(5-phospho-beta-D-ribosyl)glycinamide + (6R)-10-formyltetrahydrofolate = N(2)-formyl-N(1)-(5-phospho-beta-D-ribosyl)glycinamide + (6S)-5,6,7,8-tetrahydrofolate + H(+) [RHEA:15053]

Sub-pathway: N(2)-formyl-N(1)-(5-phospho-D-ribosyl)glycinamide from N(1)-(5-phospho-D-ribosyl)glycinamide (formate route)
Step 1 of 1: phosphoribosylglycinamide formyltransferase 2 (EC 6.3.1.21). Genes: purT (GCM10009069_25880, A0A8J3G372)
  N(1)-(5-phospho-beta-D-ribosyl)glycinamide + formate + ATP = N(2)-formyl-N(1)-(5-phospho-beta-D-ribosyl)glycinamide + ADP + phosphate + H(+) [RHEA:24829]

Sub-pathway: 5-amino-1-(5-phospho-D-ribosyl)imidazole from N(2)-formyl-N(1)-(5-phospho-D-ribosyl)glycinamide
Step 1 of 2: phosphoribosylformylglycinamidine synthase (EC 6.3.5.3). Genes: purS (GCM10009069_25520, A0A8J3CS80), purL (GCM10009069_25500, A0A8J3CSS4)
  N(2)-formyl-N(1)-(5-phospho-beta-D-ribosyl)glycinamide + L-glutamine + ATP + H2O = 2-formamido-N(1)-(5-O-phospho-beta-D-ribosyl)acetamidine + L-glutamate + ADP + phosphate + H(+) [RHEA:17129]
Step 1 of 2: phosphoribosylformylglycinamidine synthase (EC 6.3.5.3); glutaminase (EC 3.5.1.2). Genes: purQ (GCM10009069_25510, A0A8J3CT06)
  N(2)-formyl-N(1)-(5-phospho-beta-D-ribosyl)glycinamide + L-glutamine + ATP + H2O = 2-formamido-N(1)-(5-O-phospho-beta-D-ribosyl)acetamidine + L-glutamate + ADP + phosphate + H(+) [RHEA:17129]
  L-glutamine + H2O = L-glutamate + NH4(+) [RHEA:15889]
Step 2 of 2: phosphoribosylformylglycinamidine cyclo-ligase (EC 6.3.3.1). Genes: purM (GCM10009069_23950, A0A8J3CTQ0)
  2-formamido-N(1)-(5-O-phospho-beta-D-ribosyl)acetamidine + ATP = 5-amino-1-(5-phospho-beta-D-ribosyl)imidazole + ADP + phosphate + H(+) [RHEA:23032]

Sub-pathway: 5-amino-1-(5-phospho-D-ribosyl)imidazole-4-carboxylate from 5-amino-1-(5-phospho-D-ribosyl)imidazole (N5-CAIR route)
Step 1 of 2: 5-(carboxyamino)imidazole ribonucleotide synthase (EC 6.3.4.18). Genes: purK (GCM10009069_27770, A0A8J3CSP3)
  5-amino-1-(5-phospho-beta-D-ribosyl)imidazole + hydrogencarbonate + ATP = 5-carboxyamino-1-(5-phospho-D-ribosyl)imidazole + ADP + phosphate + 2 H(+) [RHEA:19317]
Step 2 of 2: 5-(carboxyamino)imidazole ribonucleotide mutase (EC 5.4.99.18). Genes: purE (GCM10009069_27760, A0A8J3CTF1)
  5-carboxyamino-1-(5-phospho-D-ribosyl)imidazole + H(+) = 5-amino-1-(5-phospho-D-ribosyl)imidazole-4-carboxylate [RHEA:13193]

Sub-pathway: 5-amino-1-(5-phospho-D-ribosyl)imidazole-4-carboxamide from 5-amino-1-(5-phospho-D-ribosyl)imidazole-4-carboxylate
Step 1 of 2: phosphoribosylaminoimidazolesuccinocarboxamide synthase (EC 6.3.2.6). Genes: purC1 (GCM10009069_25530, A0A8J3CU55)
  5-amino-1-(5-phospho-D-ribosyl)imidazole-4-carboxylate + L-aspartate + ATP = (2S)-2-[5-amino-1-(5-phospho-beta-D-ribosyl)imidazole-4-carboxamido]succinate + ADP + phosphate + 2 H(+) [RHEA:22628]
Step 2 of 2: adenylosuccinate lyase (EC 4.3.2.2). Genes: purB (GCM10009069_13450, A0A8J3CRR1)
  (2S)-2-[5-amino-1-(5-phospho-beta-D-ribosyl)imidazole-4-carboxamido]succinate = 5-amino-1-(5-phospho-beta-D-ribosyl)imidazole-4-carboxamide + fumarate [RHEA:23920]
  N(6)-(1,2-dicarboxyethyl)-AMP = fumarate + AMP [RHEA:16853]

Sub-pathway: formate from 10-formyl-5,6,7,8-tetrahydrofolate
Step 1 of 1: formyltetrahydrofolate deformylase (EC 3.5.1.10). Genes: purU (GCM10009069_13760, A0A8J3G256)
  (6R)-10-formyltetrahydrofolate + H2O = (6S)-5,6,7,8-tetrahydrofolate + formate + H(+) [RHEA:19833]
